DTTP biosynthesis in Inconstantimicrobium porci

Class: Pyrimidine metabolism. Proteins placed by automatic annotation (unreviewed entries).

Member: thymidylate synthase (EC 2.1.1.45). Genes: thyA (FYJ33_12840, A0A7X2N059)
  dUMP + (6R)-5,10-methylene-5,6,7,8-tetrahydrofolate = 7,8-dihydrofolate + dTMP [RHEA:12104]
